Propanoate degradation in Candidatus Pantoea soli

Class: Organic acid metabolism. Proteins placed by automatic annotation (unreviewed entries).

Member: aconitate hydratase (EC 4.2.1.3); 2-methylisocitrate dehydratase (EC 4.2.1.99). Genes: acnB (D8B20_03435, A0A518XAE4)
  citrate = D-threo-isocitrate [RHEA:10336]
  (2S,3R)-3-hydroxybutane-1,2,3-tricarboxylate = 2-methyl-cis-aconitate + H2O [RHEA:17941]
